Glycolate biosynthesis in Sphingobium terrigena

Class: Organic acid metabolism. Proteins placed by automatic annotation (unreviewed entries).

Sub-pathway: glycolate from 2-phosphoglycolate
Step 1 of 1: phosphoglycolate phosphatase (EC 3.1.3.18). Genes: gph (D0Z70_09205, A0A418YUA0)
  2-phosphoglycolate + H2O = glycolate + phosphate [RHEA:14369]
